L-methionine biosynthesis via de novo pathway in Haloarcula amylolytica JCM 13557

Class: Amino-acid biosynthesis. Proteins placed by automatic annotation (unreviewed entries).

Sub-pathway: L-homoserine from L-aspartate
Step 1 of 3: aspartate kinase (EC 2.7.2.4). Genes: C442_01372 (M0KXG1)
  L-aspartate + ATP = 4-phospho-L-aspartate + ADP [RHEA:23776]

Sub-pathway: O-acetyl-L-homoserine from L-homoserine
Step 1 of 1: homoserine O-acetyltransferase (EC 2.3.1.31). Genes: metXA (C442_13660, M0KDZ9)
  L-homoserine + acetyl-CoA = O-acetyl-L-homoserine + CoA [RHEA:13701]

Not placed at a step:
Other members. Genes: C442_02506 (M0KWM9)
